GMP biosynthesis in Stanieria cyanosphaera PCC 7437

Class: Purine metabolism. Proteins placed by automatic annotation (unreviewed entries).

Sub-pathway: GMP from XMP (L-Gln route)
Step 1 of 1: GMP synthase (glutamine-hydrolyzing) (EC 6.3.5.2). Genes: guaA (Sta7437_3258, K9XW00)
  XMP + L-glutamine + ATP + H2O = GMP + L-glutamate + AMP + diphosphate + 2 H(+) [RHEA:11680]
